Transport in unclassified Lachnoclostridium (metagenomic species pangenome msp_0780)
Subsystem of Gut microbiome atlas model msp_0780, a genome-scale metabolic model of unclassified Lachnoclostridium (metagenomic species pangenome msp_0780). It holds 150 reactions.
The model file names no subsystems; reactions are grouped by the subsystem or pathway that their identifiers have in BiGG, VMH, KEGG or MetaCyc, so a group may be only a fragment of its pathway.

1. t_Cl
   Cl- [boundary] <-> Cl- [cytosol]

2. t_Sulfate
   Sulfate [boundary] <-> Sulfate [cytosol]

3. t_Cu2+
   Cu2+ [boundary] <-> Cu2+ [cytosol]

4. t_Mg
   Mg [boundary] <-> Mg [cytosol]

5. t_Ca2+
   Ca2+ [boundary] <-> Ca2+ [cytosol]

6. t_NH3
   NH3 [boundary] <-> NH3 [cytosol]

7. t_H2O
   H2O [boundary] <-> H2O [cytosol]

8. t_Biomass
   Biomass [boundary] <-> Biomass [cytosol]

9. t_Butyrate
   Butyrate [boundary] <-> Butyrate [cytosol]

10. t_D-Lactate
   D-Lactate [boundary] <-> D-Lactate [cytosol]

11. t_Ethanol
   Ethanol [boundary] <-> Ethanol [cytosol]

12. t_Formate
   Formate [boundary] <-> Formate [cytosol]

13. t_H2
   H2 [boundary] <-> H2 [cytosol]

14. t_L-Lactate
   L-Lactate [boundary] <-> L-Lactate [cytosol]

15. t_Nitrite
   Nitrite [boundary] <-> Nitrite [cytosol]

16. t_Phosphate
   Phosphate [boundary] <-> Phosphate [cytosol]

17. t_Propionate
   Propionate [boundary] <-> Propionate [cytosol]

18. t_O2
   O2 [boundary] <-> O2 [cytosol]

19. t_D-Glucose
   D-Glucose [boundary] <-> D-Glucose [cytosol]

20. t_CO2
   CO2 [boundary] <-> CO2 [cytosol]

21. t_Acetate
   Acetate [boundary] <-> Acetate [cytosol]

22. t_Succinate
   Succinate [boundary] <-> Succinate [cytosol]

23. t_H2S
   H2S [boundary] <-> H2S [cytosol]

24. t_Fe2
   Fe2+ [boundary] <-> Fe2+ [cytosol]

25. t_fe3
   fe3 [boundary] <-> fe3 [cytosol]

26. t_Acetaldehyde
   Acetaldehyde [boundary] <-> Acetaldehyde [cytosol]

27. t_Adenosine
   Adenosine [boundary] <-> Adenosine [cytosol]

28. t_AMP
   AMP [boundary] <-> AMP [cytosol]

29. t_Amylotriose
   Amylotriose [boundary] <-> Amylotriose [cytosol]

30. t_BIOT
   BIOT [boundary] <-> BIOT [cytosol]

31. t_Choline
   Choline [boundary] <-> Choline [cytosol]

32. t_Cytidine
   Cytidine [boundary] <-> Cytidine [cytosol]

33. t_Cytosine
   Cytosine [boundary] <-> Cytosine [cytosol]

34. t_DAlanine
   D-Alanine [boundary] <-> D-Alanine [cytosol]

35. t_Deoxyadenosine
   Deoxyadenosine [boundary] <-> Deoxyadenosine [cytosol]

36. t_Deoxycytidine
   Deoxycytidine [boundary] <-> Deoxycytidine [cytosol]

37. t_Deoxyguanosine
   Deoxyguanosine [boundary] <-> Deoxyguanosine [cytosol]

38. t_Deoxyinosine
   Deoxyinosine [boundary] <-> Deoxyinosine [cytosol]

39. t_Deoxyuridine
   Deoxyuridine [boundary] <-> Deoxyuridine [cytosol]

40. t_DRibose
   D-Ribose [boundary] <-> D-Ribose [cytosol]

41. t_DSerine
   D-Serine [boundary] <-> D-Serine [cytosol]

42. t_Glycerol
   Glycerol [boundary] <-> Glycerol [cytosol]

43. t_GSH
   GSH [boundary] <-> GSH [cytosol]

44. t_Guanine
   Guanine [boundary] <-> Guanine [cytosol]

45. t_H2S2O3
   H2S2O3 [boundary] <-> H2S2O3 [cytosol]

46. t_Heme
   Heme [boundary] <-> Heme [cytosol]

47. t_Homocysteine
   Homocysteine [boundary] <-> Homocysteine [cytosol]

48. t_HYXN
   HYXN [boundary] <-> HYXN [cytosol]

49. t_Inosine
   Inosine [boundary] <-> Inosine [cytosol]

50. t_LACT
   LACT [boundary] <-> LACT [cytosol]

51. t_LAlanine
   L-Alanine [boundary] <-> L-Alanine [cytosol]

52. t_LArabinose
   L-Arabinose [boundary] <-> L-Arabinose [cytosol]

53. t_LArginine
   L-Arginine [boundary] <-> L-Arginine [cytosol]

54. t_LAsparagine
   L-Asparagine [boundary] <-> L-Asparagine [cytosol]

55. t_LAspartate
   L-Aspartate [boundary] <-> L-Aspartate [cytosol]

56. t_LCysteine
   L-Cysteine [boundary] <-> L-Cysteine [cytosol]

57. t_LGlutamate
   L-Glutamate [boundary] <-> L-Glutamate [cytosol]

58. t_LGlutamine
   L-Glutamine [boundary] <-> L-Glutamine [cytosol]

59. t_LHistidine
   L-Histidine [boundary] <-> L-Histidine [cytosol]

60. t_LInositol
   L-Inositol [boundary] <-> L-Inositol [cytosol]

61. t_LIsoleucine
   L-Isoleucine [boundary] <-> L-Isoleucine [cytosol]

62. t_LLeucine
   L-Leucine [boundary] <-> L-Leucine [cytosol]

63. t_LLysine
   L-Lysine [boundary] <-> L-Lysine [cytosol]

64. t_LMethionine
   L-Methionine [boundary] <-> L-Methionine [cytosol]

65. t_LPhenylalanine
   L-Phenylalanine [boundary] <-> L-Phenylalanine [cytosol]

66. t_LThreonine
   L-Threonine [boundary] <-> L-Threonine [cytosol]

67. t_LTryptophan
   L-Tryptophan [boundary] <-> L-Tryptophan [cytosol]

68. t_LTyrosine
   L-Tyrosine [boundary] <-> L-Tyrosine [cytosol]

69. t_LValine
   L-Valine [boundary] <-> L-Valine [cytosol]

70. t_Maltose
   Maltose [boundary] <-> Maltose [cytosol]

71. t_Niacin
   Niacin [boundary] <-> Niacin [cytosol]

72. t_Ornithine
   Ornithine [boundary] <-> Ornithine [cytosol]

73. t_PPi
   PPi [boundary] <-> PPi [cytosol]

74. t_Pyridoxol
   Pyridoxol [boundary] <-> Pyridoxol [cytosol]

75. t_XAN
   XAN [boundary] <-> XAN [cytosol]

76. t_5Deoxyadenosine
   5'-Deoxyadenosine [boundary] <-> 5'-Deoxyadenosine [cytosol]

77. t_Acetoacetate
   Acetoacetate [boundary] <-> Acetoacetate [cytosol]

78. t_Calomide
   Calomide [boundary] <-> Calomide [cytosol]

79. t_Cbl
   Cbl [boundary] <-> Cbl [cytosol]

80. t_Citrate
   Citrate [boundary] <-> Citrate [cytosol]

81. t_CysGly
   Cys-Gly [boundary] <-> Cys-Gly [cytosol]

82. t_Glycine
   Glycine [boundary] <-> Glycine [cytosol]

83. t_Glycolaldehyde
   Glycolaldehyde [boundary] <-> Glycolaldehyde [cytosol]

84. t_LProline
   L-Proline [boundary] <-> L-Proline [cytosol]

85. t_Maltohexaose
   Maltohexaose [boundary] <-> Maltohexaose [cytosol]

86. t_Methanol
   Methanol [boundary] <-> Methanol [cytosol]

87. t_NAcetylDglucosamine
   N-Acetyl-D-glucosamine [boundary] <-> N-Acetyl-D-glucosamine [cytosol]

88. t_PM
   PM [boundary] <-> PM [cytosol]

89. t_Putrescine
   Putrescine [boundary] <-> Putrescine [cytosol]

90. t_Pyridoxal
   Pyridoxal [boundary] <-> Pyridoxal [cytosol]

91. t_Riboflavin
   Riboflavin [boundary] <-> Riboflavin [cytosol]

92. t_Sorbitol
   Sorbitol [boundary] <-> Sorbitol [cytosol]

93. t_Spermidine
   Spermidine [boundary] <-> Spermidine [cytosol]

94. t_Sucrose
   Sucrose [boundary] <-> Sucrose [cytosol]

95. t_Taurine
   Taurine [boundary] <-> Taurine [cytosol]

96. t_Thiamin
   Thiamin [boundary] <-> Thiamin [cytosol]

97. t_Thymidine
   Thymidine [boundary] <-> Thymidine [cytosol]

98. t_Thyminose
   Thyminose [boundary] <-> Thyminose [cytosol]

99. t_Uracil
   Uracil [boundary] <-> Uracil [cytosol]

100. t_Uridine
   Uridine [boundary] <-> Uridine [cytosol]

101. t_Mn2+
   Mn2+ [boundary] <-> Mn2+ [cytosol]

102. t_Fumarate
   Fumarate [boundary] <-> Fumarate [cytosol]

103. t_Adenine
   Adenine [boundary] <-> Adenine [cytosol]

104. t_Nicotinamide
   Nicotinamide [boundary] <-> Nicotinamide [cytosol]

105. t_Co2+
   Co2+ [boundary] <-> Co2+ [cytosol]

106. t_D-Glutamate
   D-Glutamate [boundary] <-> D-Glutamate [cytosol]

107. t_Chorismate
   Chorismate [boundary] <-> Chorismate [cytosol]

108. t_Folate
   Folate [boundary] <-> Folate [cytosol]

109. t_N-Acetyl-D-mannosamine
   N-Acetyl-D-mannosamine [boundary] <-> N-Acetyl-D-mannosamine [cytosol]

110. t_Siroheme
   Siroheme [boundary] <-> Siroheme [cytosol]

111. t_Menaquinone 7
   Menaquinone 7 [boundary] <-> Menaquinone 7 [cytosol]

112. NADH dehydrogenase (menaquinone-7 & 4 protons), EC 1.6.5.3
   NADH [cytosol] + 5 H+ [cytosol] + Menaquinone 7 [cytosol] -> NAD [cytosol] + mql7 [cytosol] + 4 H+ [extracellularC]

113. NADH dehydrogenase (Menaquinone 7 & 2 protons)
   NADH [cytosol] + 3 H+ [cytosol] + Menaquinone 7 [cytosol] -> NAD [cytosol] + mql7 [cytosol] + 2 H+ [extracellularC]

114. t_2-Demethylmenaquinone 8
   2-Demethylmenaquinone 8 [boundary] <-> 2-Demethylmenaquinone 8 [cytosol]

115. NADH dehydrogenase (demethylmenaquinone-8 & 3 protons) (periplasm), EC 1.6.5.3
   NADH [cytosol] + 2-Demethylmenaquinone 8 [cytosol] + H+ [extracellularC] -> NAD [cytosol] + 2-Demethylmenaquinol 8 [cytosol]

116. NADH dehydrogenase (demethylmenaquinone-8 & 2.8 protons), EC 1.6.5.3
   NADH [cytosol] + 3.8 H+ [cytosol] + 2-Demethylmenaquinone 8 [cytosol] -> NAD [cytosol] + 2-Demethylmenaquinol 8 [cytosol] + 2.8 H+ [extracellularC]

117. t_Menaquinone 8
   Menaquinone 8 [boundary] <-> Menaquinone 8 [cytosol]

118. NADH dehydrogenase (menaquinone-8 & 3 protons) (periplasm), EC 1.6.5.3
   NADH [cytosol] + 4 H+ [cytosol] + Menaquinone 8 [cytosol] -> NAD [cytosol] + Menaquinol 8 [cytosol] + 3 H+ [extracellularC]

119. NADH dehydrogenase (menaquinone-8 & 2 protons), EC 1.6.5.3
   NADH [cytosol] + 3 H+ [cytosol] + Menaquinone 8 [cytosol] -> NAD [cytosol] + Menaquinol 8 [cytosol] + 2 H+ [extracellularC]

120. t_Ubiquinone-8
   Ubiquinone-8 [boundary] <-> Ubiquinone-8 [cytosol]

121. t_2-Oxobutyrate
   2-Oxobutyrate [boundary] <-> 2-Oxobutyrate [cytosol]

122. t_3MOP
   3MOP [boundary] <-> 3MOP [cytosol]

123. t_Neu5Ac
   Neu5Ac [boundary] <-> Neu5Ac [cytosol]

124. t_Glycerol-3-phosphate
   Glycerol-3-phosphate [boundary] <-> Glycerol-3-phosphate [cytosol]

125. t_H+
   H+ [boundary] <-> H+ [cytosol]

126. t_indol
   indol [boundary] <-> indol [cytosol]

127. t_Nicotinamide ribonucleotide
   Nicotinamide ribonucleotide [boundary] <-> Nicotinamide ribonucleotide [cytosol]

128. t_PAN
   PAN [boundary] <-> PAN [cytosol]

129. t_Pyridoxal phosphate
   Pyridoxal phosphate [boundary] <-> Pyridoxal phosphate [cytosol]

130. t_Zn2+
   Zn2+ [boundary] <-> Zn2+ [cytosol]

131. t_1,2-Diacyl-sn-glycerol dioctadecanoyl
   1,2-Diacyl-sn-glycerol dioctadecanoyl [boundary] <-> 1,2-Diacyl-sn-glycerol dioctadecanoyl [cytosol]

132. t_meso-2,6-Diaminopimelate
   meso-2,6-Diaminopimelate [boundary] <-> meso-2,6-Diaminopimelate [cytosol]

133. t_L-Serine
   L-Serine [boundary] <-> L-Serine [cytosol]

134. t_D-Fructose
   D-Fructose [boundary] <-> D-Fructose [cytosol]

135. t_D-Mannose
   D-Mannose [boundary] <-> D-Mannose [cytosol]

136. t_beta D-Galactose
   beta D-Galactose [boundary] <-> beta D-Galactose [cytosol]

137. t_L-Fucose
   L-Fucose [boundary] <-> L-Fucose [cytosol]

138. t_Arabinan
   Arabinan [boundary] <-> Arabinan [cytosol]

139. t_Starch
   Starch [boundary] <-> Starch [cytosol]

140. t_octanoate
   octanoate [boundary] <-> octanoate [cytosol]

141. t_Amylose
   Amylose [boundary] <-> Amylose [cytosol]

142. t_Raffinose_Melitose
   Melitose [boundary] <-> Melitose [cytosol]

143. t_Isovaleric_acid
   Isovaleric acid [boundary] <-> Isovaleric acid [cytosol]

144. t_H2O2
   H2O2 [boundary] <-> H2O2 [cytosol]

145. NADH dehydrogenase (ubiquinone-8 & 3 protons) (periplasm), EC 1.6.5.3
   NADH [cytosol] + 4 H+ [cytosol] + Ubiquinone-8 [cytosol] -> NAD [cytosol] + Ubiquinol-8 [cytosol] + 3 H+ [extracellularC]

146. NADH:ubiquinone oxidoreductase, EC 1.6.5.3, 1.6.99.3
   QH2 [cytosol] -> Q [cytosol] + 2 H+ [extracellularC]

147. NADH dehydrogenase (ubiquinone-8 & 4 protons), EC 1.6.5.3
   NADH [cytosol] + 5 H+ [cytosol] + Ubiquinone-8 [cytosol] -> NAD [cytosol] + Ubiquinol-8 [cytosol] + 4 H+ [extracellularC]

148. NADH dehydrogenase (methylmenaquinone-7 & 4 protons), EC 1.6.5.3
   NADH [cytosol] + 5 H+ [cytosol] + methylmenaquinone 7 [cytosol] -> NAD [cytosol] + methymenaquinol 7 [cytosol] + 4 H+ [extracellularC]

149. NADH dehydrogenase (ubiquinone-8 & 3.5 protons), EC 1.6.5.3
   NADH [cytosol] + 4.5 H+ [cytosol] + Ubiquinone-8 [cytosol] -> NAD [cytosol] + Ubiquinol-8 [cytosol] + 3.5 H+ [extracellularC]

150. t_Sulfite
   Sulfite [boundary] <-> Sulfite [cytosol]